D-myo-inositol (1,4,5)-trisphosphate degradation

Organism: Zea mays M162W
Source: MaizeGDB_E2P2_M162W E2P2 pathway table (computationally predicted pathway/genome database)

Identifier: PWY-6363
Pathway class: Cyclitol Degradation
Linked pathways: myo-inositol -> 3-phosphoinositide biosynthesis -> D-myo-inositol (1,4,5)-trisphosphate biosynthesis; D-myo-inositol (1,4,5)-trisphosphate -> D-myo-inositol (1,4,5)-trisphosphate biosynthesis
Evidence in the reference record: computational

Summary (from the reference record of this pathway):
Summary from MetaCyc: D-myo-inositol (1,4,5)-trisphosphate is a secondary messenger molecule used in signal transduction and lipid signaling in eukaryotic cells. It mediates the biological response of a large number of hormones and neurotransmitters in target cells by regulating calcium release from intracellular stores. D-myo-inositol (1,4,5)-trisphosphate is synthesized by hydrolysis of phosphatidylinositol 4,5-bisphosphate (PIP2), a phospholipid that is located in the plasma membrane, by the action of phospholipase C, as described in D-myo-inositol (1,4,5)-trisphosphate biosynthesis. Once formed, the levels of D-myo-inositol (1,4,5)-trisphosphate are tightly regulated by two mechanisms. In the first mechanism, which is described in this pathway, the compound is dephosphorylated in three successive steps, via D-myo-inositol (1,4)-bisphosphate and 1D-myo-inositol 4-monophosphate [PMID 6285891, 6095097], providing myo-inositol that can be recycled to the plasma membrane as posphatidylinositol. In the second mechanism, D-myo-inositol (1,4,5)-trisphosphate is phosphorylated further to generate additional phosphoinositol compounds, many of which play key roles in various cellular processes (see D-myo-inositol (1,3,4)-trisphosphate biosynthesis).

Steps:
1. H2O + D-myo-inositol (1,4,5)-trisphosphate => D-myo-inositol (1,4)-bisphosphate + phosphate (EC 3.1.3.56; 3.1.3.56-RXN)
   enzyme: inositol-polyphosphate 5-phosphatase, encoded by Zm00033ab107690, Zm00033ab184840, Zm00033ab311580, Zm00033ab325460, Zm00033ab337030
2. D-myo-inositol (1,4)-bisphosphate + H2O => phosphate + 1D-myo-inositol 4-monophosphate (EC 3.1.3.57; 3.1.3.57-RXN)
   no enzyme is linked to this step in the database
3. 1D-myo-inositol 4-monophosphate + H2O => myo-inositol + phosphate (EC 3.1.3.25; RXN-10952)
   enzyme: inositol-phosphate phosphatase, encoded by Zm00033ab052130, Zm00033ab219800, Zm00033ab353460

Genes (8): Zm00033ab107690, Zm00033ab184840, Zm00033ab311580, Zm00033ab325460, Zm00033ab337030, Zm00033ab052130, Zm00033ab219800, Zm00033ab353460
